Protein glycosylation in Methanospirillum lacunae

Class: Protein modification. Proteins placed by automatic annotation (unreviewed entries).

Other members. Genes: DK846_16775 (A0A2V2MU32), DK846_08075 (A0A2V2N044), DK846_15275 (A0A2V2N0Q8)
